L-threonine biosynthesis in Marichromatium purpuratum 984

Class: Amino-acid biosynthesis. Proteins placed by automatic annotation (unreviewed entries).

Sub-pathway: L-threonine from L-aspartate
Step 1 of 5: aspartate kinase (EC 2.7.2.4). Genes: MARPU_14735 (W0E5Y4)
  L-aspartate + ATP = 4-phospho-L-aspartate + ADP [RHEA:23776]
Step 2 of 5: aspartate-semialdehyde dehydrogenase (EC 1.2.1.11). Genes: asd (MARPU_06740, W0DYA8)
  L-aspartate 4-semialdehyde + phosphate + NADP(+) = 4-phospho-L-aspartate + NADPH + H(+) [RHEA:24284]
Step 3 of 5: homoserine dehydrogenase (EC 1.1.1.3). Genes: MARPU_08385 (W0DZ40)
  L-homoserine + NAD(+) = L-aspartate 4-semialdehyde + NADH + H(+) [RHEA:15757]
Step 5 of 5: threonine synthase (EC 4.2.3.1). Genes: MARPU_14590 (W0E2F3)
  O-phospho-L-homoserine + H2O = L-threonine + phosphate [RHEA:10840]
